# RNA biosynthesis > transcriptional regulation > transcription factor (HSF)

Organism: Chlamydomonas reinhardtii
Source: MapMan bin assignment (PLAZA 5.0)

Genes assigned to this bin (2):
- CHLRE_07g354500v5 (uncharacterized protein)
- CHLRE_09g387150v5 (uncharacterized protein)

Identifier: 15.5.13
Parent bin: RNA biosynthesis > transcriptional regulation
